Organism: Aliidongia dinghuensis. Proteins placed by automatic annotation (unreviewed entries).

Member: molybdopterin synthase (EC 2.8.1.12). Genes: GCM10011611_59920 (A0A8J2Z1K3)
  2 [molybdopterin-synthase sulfur-carrier protein]-C-terminal-Gly-aminoethanethioate + cyclic pyranopterin phosphate + H2O = molybdopterin + 2 [molybdopterin-synthase sulfur-carrier protein]-C-terminal Gly-Gly + 2 H(+) [RHEA:26333]
Member: molybdopterin molybdotransferase (EC 2.10.1.1). Genes: moeA (GCM10011611_57270, A0A8J2Z052), moeA (GCM10011611_53390, A0A8J3E6D3)
  adenylyl-molybdopterin + molybdate = Mo-molybdopterin + AMP + H(+) [RHEA:35047]
Member: GTP 3',8-cyclase (EC 4.1.99.22). Genes: moaA (GCM10011611_47100, A0A8J3E429)
  GTP + AH2 + S-adenosyl-L-methionine = (8S)-3',8-cyclo-7,8-dihydroguanosine 5'-triphosphate + 5'-deoxyadenosine + L-methionine + A + H(+) [RHEA:49576]
Member: cyclic pyranopterin monophosphate synthase (EC 4.6.1.17). Genes: moaC (GCM10011611_53380, A0A8J2YYC4)
  (8S)-3',8-cyclo-7,8-dihydroguanosine 5'-triphosphate = cyclic pyranopterin phosphate + diphosphate [RHEA:49580]
Other members. Genes: GCM10011611_25120 (A0A8J2YUW0)

Pathway: molybdopterin biosynthesis (cofactor biosynthesis) in Aliidongia dinghuensis.
